GDP-L-fucose biosynthesis via de novo pathway in Trichormus variabilis ATCC 29413

Class: Nucleotide-sugar biosynthesis. Proteins placed by automatic annotation (unreviewed entries).

Sub-pathway: GDP-L-fucose from GDP-alpha-D-mannose
Step 2 of 2: GDP-L-fucose synthase (EC 1.1.1.271). Genes: fcl (Ava_2096, Q3MBB8)
  GDP-beta-L-fucose + NADP(+) = GDP-4-dehydro-alpha-D-rhamnose + NADPH + H(+) [RHEA:18885]
